Transport, extracellular in Flavonifractor plautii ERR2221305 (part 2 of 2)
Subsystem of AGORA2 Flavonifractor plautii ERR2221305, a genome-scale metabolic model of Flavonifractor plautii ERR2221305, version 2.01. It holds 128 reactions and 146 genes.

reaction | equation | compartment | EC | gene rule | PMID
GLYLEUPEPT1tc: Transport of Glycylleucine by the Apical Pept1 Amino Acid Transporters | Glycylleucine [extracellular space] + H+ [extracellular space] -> Glycylleucine [cytosol] + H+ [cytosol] | several | - | (ERR2221305.contigs.RAST.CDS.1695 or ERR2221305.contigs.RAST.CDS.1477 or ERR2221305.contigs.RAST.CDS.681 or ERR2221305.contigs.RAST.CDS.369 or ERR2221305.contigs.RAST.CDS.650 or ERR2221305.contigs.RAST.CDS.1476 or ERR2221305.contigs.RAST.CDS.1902 or ERR2221305.contigs.RAST.CDS.2352 or ERR2221305.contigs.RAST.CDS.1119) or (ERR2221305.contigs.RAST.CDS.683 or ERR2221305.contigs.RAST.CDS.652 or ERR2221305.contigs.RAST.CDS.1474 or ERR2221305.contigs.RAST.CDS.1900 or ERR2221305.contigs.RAST.CDS.2354) or (ERR2221305.contigs.RAST.CDS.682 or ERR2221305.contigs.RAST.CDS.2353 or ERR2221305.contigs.RAST.CDS.1118 or ERR2221305.contigs.RAST.CDS.368 or ERR2221305.contigs.RAST.CDS.1901) or (ERR2221305.contigs.RAST.CDS.724 or ERR2221305.contigs.RAST.CDS.1115 or ERR2221305.contigs.RAST.CDS.1664) or (ERR2221305.contigs.RAST.CDS.654 or ERR2221305.contigs.RAST.CDS.1698 or ERR2221305.contigs.RAST.CDS.370 or ERR2221305.contigs.RAST.CDS.1472 or ERR2221305.contigs.RAST.CDS.1699 or ERR2221305.contigs.RAST.CDS.2351 or ERR2221305.contigs.RAST.CDS.685 or ERR2221305.contigs.RAST.CDS.656 or ERR2221305.contigs.RAST.CDS.655 or ERR2221305.contigs.RAST.CDS.1925 or ERR2221305.contigs.RAST.CDS.2334) | -
GLYMETabc: Glycyl-L-methionine transport via ABC system | ATP [cytosol] + Glycyl-L-methionine [extracellular space] + H2O [cytosol] -> ADP [cytosol] + Glycyl-L-methionine [cytosol] + H+ [cytosol] + phosphate [cytosol] | several | - | (ERR2221305.contigs.RAST.CDS.681 or ERR2221305.contigs.RAST.CDS.369 or ERR2221305.contigs.RAST.CDS.1477 or ERR2221305.contigs.RAST.CDS.1695 or ERR2221305.contigs.RAST.CDS.1902 or ERR2221305.contigs.RAST.CDS.2352 or ERR2221305.contigs.RAST.CDS.1119 or ERR2221305.contigs.RAST.CDS.650 or ERR2221305.contigs.RAST.CDS.1476) or (ERR2221305.contigs.RAST.CDS.2354 or ERR2221305.contigs.RAST.CDS.683 or ERR2221305.contigs.RAST.CDS.652 or ERR2221305.contigs.RAST.CDS.1474 or ERR2221305.contigs.RAST.CDS.1900) or (ERR2221305.contigs.RAST.CDS.1118 or ERR2221305.contigs.RAST.CDS.1901 or ERR2221305.contigs.RAST.CDS.368 or ERR2221305.contigs.RAST.CDS.682 or ERR2221305.contigs.RAST.CDS.2353) or (ERR2221305.contigs.RAST.CDS.724 or ERR2221305.contigs.RAST.CDS.1115 or ERR2221305.contigs.RAST.CDS.1664) or (ERR2221305.contigs.RAST.CDS.1925 or ERR2221305.contigs.RAST.CDS.655 or ERR2221305.contigs.RAST.CDS.656 or ERR2221305.contigs.RAST.CDS.2334 or ERR2221305.contigs.RAST.CDS.1698 or ERR2221305.contigs.RAST.CDS.654 or ERR2221305.contigs.RAST.CDS.370 or ERR2221305.contigs.RAST.CDS.1472 or ERR2221305.contigs.RAST.CDS.685 or ERR2221305.contigs.RAST.CDS.1699 or ERR2221305.contigs.RAST.CDS.2351) | -
GLYPHEabc: Glycyl-L-phenylalanine transport via ABC system | ATP [cytosol] + Glycylphenylalanine [extracellular space] + H2O [cytosol] -> ADP [cytosol] + Glycylphenylalanine [cytosol] + H+ [cytosol] + phosphate [cytosol] | several | - | (ERR2221305.contigs.RAST.CDS.2352 or ERR2221305.contigs.RAST.CDS.1119 or ERR2221305.contigs.RAST.CDS.1902 or ERR2221305.contigs.RAST.CDS.1476 or ERR2221305.contigs.RAST.CDS.650 or ERR2221305.contigs.RAST.CDS.681 or ERR2221305.contigs.RAST.CDS.369 or ERR2221305.contigs.RAST.CDS.1477 or ERR2221305.contigs.RAST.CDS.1695) or (ERR2221305.contigs.RAST.CDS.2354 or ERR2221305.contigs.RAST.CDS.1474 or ERR2221305.contigs.RAST.CDS.1900 or ERR2221305.contigs.RAST.CDS.683 or ERR2221305.contigs.RAST.CDS.652) or (ERR2221305.contigs.RAST.CDS.1901 or ERR2221305.contigs.RAST.CDS.368 or ERR2221305.contigs.RAST.CDS.1118 or ERR2221305.contigs.RAST.CDS.2353 or ERR2221305.contigs.RAST.CDS.682) or (ERR2221305.contigs.RAST.CDS.724 or ERR2221305.contigs.RAST.CDS.1664 or ERR2221305.contigs.RAST.CDS.1115) or (ERR2221305.contigs.RAST.CDS.656 or ERR2221305.contigs.RAST.CDS.1925 or ERR2221305.contigs.RAST.CDS.655 or ERR2221305.contigs.RAST.CDS.2334 or ERR2221305.contigs.RAST.CDS.370 or ERR2221305.contigs.RAST.CDS.654 or ERR2221305.contigs.RAST.CDS.1698 or ERR2221305.contigs.RAST.CDS.1699 or ERR2221305.contigs.RAST.CDS.2351 or ERR2221305.contigs.RAST.CDS.685 or ERR2221305.contigs.RAST.CDS.1472) | -
GLYPROabc: Glycyl-L-proline transport via ABC system | ATP [cytosol] + Glycylproline [extracellular space] + H2O [cytosol] -> ADP [cytosol] + Glycylproline [cytosol] + H+ [cytosol] + phosphate [cytosol] | several | - | (ERR2221305.contigs.RAST.CDS.681 or ERR2221305.contigs.RAST.CDS.369 or ERR2221305.contigs.RAST.CDS.1477 or ERR2221305.contigs.RAST.CDS.1695 or ERR2221305.contigs.RAST.CDS.1902 or ERR2221305.contigs.RAST.CDS.2352 or ERR2221305.contigs.RAST.CDS.1119 or ERR2221305.contigs.RAST.CDS.650 or ERR2221305.contigs.RAST.CDS.1476) or (ERR2221305.contigs.RAST.CDS.2354 or ERR2221305.contigs.RAST.CDS.652 or ERR2221305.contigs.RAST.CDS.683 or ERR2221305.contigs.RAST.CDS.1900 or ERR2221305.contigs.RAST.CDS.1474) or (ERR2221305.contigs.RAST.CDS.1901 or ERR2221305.contigs.RAST.CDS.368 or ERR2221305.contigs.RAST.CDS.1118 or ERR2221305.contigs.RAST.CDS.2353 or ERR2221305.contigs.RAST.CDS.682) or (ERR2221305.contigs.RAST.CDS.1115 or ERR2221305.contigs.RAST.CDS.1664 or ERR2221305.contigs.RAST.CDS.724) or (ERR2221305.contigs.RAST.CDS.656 or ERR2221305.contigs.RAST.CDS.655 or ERR2221305.contigs.RAST.CDS.1925 or ERR2221305.contigs.RAST.CDS.2334 or ERR2221305.contigs.RAST.CDS.1698 or ERR2221305.contigs.RAST.CDS.654 or ERR2221305.contigs.RAST.CDS.370 or ERR2221305.contigs.RAST.CDS.1472 or ERR2221305.contigs.RAST.CDS.1699 or ERR2221305.contigs.RAST.CDS.2351 or ERR2221305.contigs.RAST.CDS.685) | -
GLYTYRabc: Glycyl-L-tyrosine transport via ABC system | ATP [cytosol] + Glycyl-L-tyrosine [extracellular space] + H2O [cytosol] -> ADP [cytosol] + Glycyl-L-tyrosine [cytosol] + H+ [cytosol] + phosphate [cytosol] | several | - | (ERR2221305.contigs.RAST.CDS.369 or ERR2221305.contigs.RAST.CDS.681 or ERR2221305.contigs.RAST.CDS.1695 or ERR2221305.contigs.RAST.CDS.1477 or ERR2221305.contigs.RAST.CDS.1902 or ERR2221305.contigs.RAST.CDS.1119 or ERR2221305.contigs.RAST.CDS.2352 or ERR2221305.contigs.RAST.CDS.650 or ERR2221305.contigs.RAST.CDS.1476) or (ERR2221305.contigs.RAST.CDS.652 or ERR2221305.contigs.RAST.CDS.683 or ERR2221305.contigs.RAST.CDS.1900 or ERR2221305.contigs.RAST.CDS.1474 or ERR2221305.contigs.RAST.CDS.2354) or (ERR2221305.contigs.RAST.CDS.2353 or ERR2221305.contigs.RAST.CDS.682 or ERR2221305.contigs.RAST.CDS.1901 or ERR2221305.contigs.RAST.CDS.368 or ERR2221305.contigs.RAST.CDS.1118) or (ERR2221305.contigs.RAST.CDS.1664 or ERR2221305.contigs.RAST.CDS.1115 or ERR2221305.contigs.RAST.CDS.724) or (ERR2221305.contigs.RAST.CDS.655 or ERR2221305.contigs.RAST.CDS.1925 or ERR2221305.contigs.RAST.CDS.656 or ERR2221305.contigs.RAST.CDS.2334 or ERR2221305.contigs.RAST.CDS.1698 or ERR2221305.contigs.RAST.CDS.654 or ERR2221305.contigs.RAST.CDS.370 or ERR2221305.contigs.RAST.CDS.1472 or ERR2221305.contigs.RAST.CDS.685 or ERR2221305.contigs.RAST.CDS.2351 or ERR2221305.contigs.RAST.CDS.1699) | -
H2Ot: H2O Transport via Diffusion | H2O [extracellular space] <-> H2O [cytosol] | several | - | - | -
HEMEti: Heme transport via ABC system | ATP [cytosol] + H2O [cytosol] + Protoheme [extracellular space] -> ADP [cytosol] + H+ [cytosol] + Protoheme [cytosol] + phosphate [cytosol] | several | 3.6.3.41 | - | -
HEXSabc: hexanesulfonate transport via ABC system | ATP [cytosol] + H2O [cytosol] + hexanesulfonate [extracellular space] -> ADP [cytosol] + H+ [cytosol] + hexanesulfonate [cytosol] + phosphate [cytosol] | several | - | ERR2221305.contigs.RAST.CDS.982 and unknown genes | -
HG2abc: Mercury (Hg+2) ABC transporter | ATP [cytosol] + H2O [cytosol] + Hg2+ [cytosol] -> ADP [cytosol] + H+ [cytosol] + Hg2+ [extracellular space] + phosphate [cytosol] | several | - | ERR2221305.contigs.RAST.CDS.3069 or ERR2221305.contigs.RAST.CDS.3981 or ERR2221305.contigs.RAST.CDS.1735 or ERR2221305.contigs.RAST.CDS.2905 or ERR2221305.contigs.RAST.CDS.210 | -
HYXNt: Hypoxanthine Transport | Hypoxanthine [extracellular space] <-> Hypoxanthine [cytosol] | several | - | ERR2221305.contigs.RAST.CDS.4232 | -
ILEabc: L-isoleucine transport via ABC system | ATP [cytosol] + H2O [cytosol] + L-isoleucine [extracellular space] -> ADP [cytosol] + H+ [cytosol] + L-isoleucine [cytosol] + phosphate [cytosol] | several | - | ERR2221305.contigs.RAST.CDS.3086 or ERR2221305.contigs.RAST.CDS.3081 or ERR2221305.contigs.RAST.CDS.3084 or ERR2221305.contigs.RAST.CDS.3085 or ERR2221305.contigs.RAST.CDS.3083 | -
ILEt2r: L-isoleucine reversible transport via proton symport | H+ [extracellular space] + L-isoleucine [extracellular space] <-> H+ [cytosol] + L-isoleucine [cytosol] | several | - | (ERR2221305.contigs.RAST.CDS.297 or ERR2221305.contigs.RAST.CDS.2235) or (ERR2221305.contigs.RAST.CDS.3103 or ERR2221305.contigs.RAST.CDS.3104) | -
ISETACabc: isethionate transport via ABC system | ATP [cytosol] + H2O [cytosol] + Isethionic acid [extracellular space] -> ADP [cytosol] + H+ [cytosol] + Isethionic acid [cytosol] + phosphate [cytosol] | several | - | unknown gene and ERR2221305.contigs.RAST.CDS.982 and unknown gene | -
LCYSTabc: L-cysteate transport via ABC system | L-cysteate(1-) [extracellular space] + ATP [cytosol] + H2O [cytosol] -> L-cysteate(1-) [cytosol] + ADP [cytosol] + H+ [cytosol] + phosphate [cytosol] | several | - | unknown gene and ERR2221305.contigs.RAST.CDS.982 and unknown gene | -
LEUabc: L-leucine transport via ABC system | ATP [cytosol] + H2O [cytosol] + L-leucine [extracellular space] -> ADP [cytosol] + H+ [cytosol] + L-leucine [cytosol] + phosphate [cytosol] | several | - | ERR2221305.contigs.RAST.CDS.3086 or ERR2221305.contigs.RAST.CDS.3081 or ERR2221305.contigs.RAST.CDS.3084 or ERR2221305.contigs.RAST.CDS.3085 or ERR2221305.contigs.RAST.CDS.3083 | -
LEUt2r: L-leucine reversible transport via proton symport | H+ [extracellular space] + L-leucine [extracellular space] <-> H+ [cytosol] + L-leucine [cytosol] | several | - | (ERR2221305.contigs.RAST.CDS.2235 or ERR2221305.contigs.RAST.CDS.297) or (ERR2221305.contigs.RAST.CDS.3104 or ERR2221305.contigs.RAST.CDS.3103) | -
LYSabc: L-lysine transport via ABC system | ATP [cytosol] + H2O [cytosol] + L-lysine [extracellular space] -> ADP [cytosol] + H+ [cytosol] + L-lysine [cytosol] + phosphate [cytosol] | several | 3.6.3.21 | ERR2221305.contigs.RAST.CDS.1924 | -
MALTHXabc: maltohexaose transport via ABC system | ATP [cytosol] + H2O [cytosol] + Maltohexaose [extracellular space] -> ADP [cytosol] + H+ [cytosol] + Maltohexaose [cytosol] + phosphate [cytosol] | several | - | ERR2221305.contigs.RAST.CDS.2992 | -
MALTTRabc: Maltotriose transport via ABC system | ATP [cytosol] + H2O [cytosol] + maltotriose [extracellular space] -> ADP [cytosol] + H+ [cytosol] + maltotriose [cytosol] + phosphate [cytosol] | several | 3.6.3 | ERR2221305.contigs.RAST.CDS.2992 and unknown genes | -
MALTabc: maltose transport via ABC system | ATP [cytosol] + H2O [cytosol] + Maltose [extracellular space] -> ADP [cytosol] + H+ [cytosol] + Maltose [cytosol] + phosphate [cytosol] | several | 3.6.3.19 | ERR2221305.contigs.RAST.CDS.2992 or (ERR2221305.contigs.RAST.CDS.4179 or ERR2221305.contigs.RAST.CDS.1380) | -
METALAabc: L-methionyl-L-alanine transport via ABC system | ATP [cytosol] + H2O [cytosol] + L-methionyl-L-alanine [extracellular space] -> ADP [cytosol] + H+ [cytosol] + L-methionyl-L-alanine [cytosol] + phosphate [cytosol] | several | - | (ERR2221305.contigs.RAST.CDS.650 or ERR2221305.contigs.RAST.CDS.1476 or ERR2221305.contigs.RAST.CDS.1902 or ERR2221305.contigs.RAST.CDS.2352 or ERR2221305.contigs.RAST.CDS.1119 or ERR2221305.contigs.RAST.CDS.1477 or ERR2221305.contigs.RAST.CDS.1695 or ERR2221305.contigs.RAST.CDS.681 or ERR2221305.contigs.RAST.CDS.369) or (ERR2221305.contigs.RAST.CDS.1474 or ERR2221305.contigs.RAST.CDS.1900 or ERR2221305.contigs.RAST.CDS.683 or ERR2221305.contigs.RAST.CDS.652 or ERR2221305.contigs.RAST.CDS.2354) or (ERR2221305.contigs.RAST.CDS.1901 or ERR2221305.contigs.RAST.CDS.368 or ERR2221305.contigs.RAST.CDS.1118 or ERR2221305.contigs.RAST.CDS.2353 or ERR2221305.contigs.RAST.CDS.682) or (ERR2221305.contigs.RAST.CDS.724 or ERR2221305.contigs.RAST.CDS.1664 or ERR2221305.contigs.RAST.CDS.1115) or (ERR2221305.contigs.RAST.CDS.2334 or ERR2221305.contigs.RAST.CDS.656 or ERR2221305.contigs.RAST.CDS.1925 or ERR2221305.contigs.RAST.CDS.655 or ERR2221305.contigs.RAST.CDS.1472 or ERR2221305.contigs.RAST.CDS.1699 or ERR2221305.contigs.RAST.CDS.2351 or ERR2221305.contigs.RAST.CDS.685 or ERR2221305.contigs.RAST.CDS.1698 or ERR2221305.contigs.RAST.CDS.654 or ERR2221305.contigs.RAST.CDS.370) | -
METDabc: D-methionine transport via ABC system | ATP [cytosol] + H2O [cytosol] + D-Methionine [extracellular space] -> ADP [cytosol] + H+ [cytosol] + D-Methionine [cytosol] + phosphate [cytosol] | several | - | (ERR2221305.contigs.RAST.CDS.2892 or ERR2221305.contigs.RAST.CDS.3964) and (ERR2221305.contigs.RAST.CDS.2894 or ERR2221305.contigs.RAST.CDS.3965) and unknown gene | -
METSOX1abc: L-methionine S-oxide transport via ABC system | ATP [cytosol] + H2O [cytosol] + L-Methionine Sulfoxide [extracellular space] -> ADP [cytosol] + H+ [cytosol] + L-Methionine Sulfoxide [cytosol] + phosphate [cytosol] | several | - | (ERR2221305.contigs.RAST.CDS.2894 or ERR2221305.contigs.RAST.CDS.3965) and (ERR2221305.contigs.RAST.CDS.3964 or ERR2221305.contigs.RAST.CDS.2892) and unknown gene | -
METSOX2abc: L-methionine R-oxide transport via ABC system | ATP [cytosol] + H2O [cytosol] + L-methionine-R-sulfoxide [extracellular space] -> ADP [cytosol] + H+ [cytosol] + L-methionine-R-sulfoxide [cytosol] + phosphate [cytosol] | several | - | (ERR2221305.contigs.RAST.CDS.2892 or ERR2221305.contigs.RAST.CDS.3964) and (ERR2221305.contigs.RAST.CDS.2894 or ERR2221305.contigs.RAST.CDS.3965) and unknown gene | -
METabc: L-methionine transport via ABC system | ATP [cytosol] + H2O [cytosol] + L-methionine [extracellular space] -> ADP [cytosol] + H+ [cytosol] + L-methionine [cytosol] + phosphate [cytosol] | several | - | (ERR2221305.contigs.RAST.CDS.3965 or ERR2221305.contigs.RAST.CDS.2894) and (ERR2221305.contigs.RAST.CDS.3964 or ERR2221305.contigs.RAST.CDS.2892) and unknown gene | -
MK7te: Menaquinone secretion (menaquinone 7) | Menaquinone 7 [extracellular space] -> Menaquinone 7 [cytosol] | several | - | - | -
MNt2: manganese transport in via proton symport | H+ [extracellular space] + Mn2+ [extracellular space] -> H+ [cytosol] + Mn2+ [cytosol] | several | - | - | -
MOPSabc: MOPS transport via ABC system | ATP [cytosol] + H2O [cytosol] + 3-(n-Morpholino)Propanesulfonic Acid [extracellular space] -> ADP [cytosol] + H+ [cytosol] + 3-(n-Morpholino)Propanesulfonic Acid [cytosol] + phosphate [cytosol] | several | - | ERR2221305.contigs.RAST.CDS.982 and unknown genes | -
MSO3abc: methanesulfonate transport via ABC system (periplasm) | ATP [cytosol] + H2O [cytosol] + methanesulfonate [extracellular space] -> ADP [cytosol] + H+ [cytosol] + methanesulfonate [cytosol] + phosphate [cytosol] | several | - | unknown genes and ERR2221305.contigs.RAST.CDS.982 | -
NAt3_1: Sodium Proton Antiporter (H:Na Is 1:1) | H+ [extracellular space] + Sodium [cytosol] <-> H+ [cytosol] + Sodium [extracellular space] | several | - | (ERR2221305.contigs.RAST.CDS.1638 or ERR2221305.contigs.RAST.CDS.2427 or ERR2221305.contigs.RAST.CDS.1637 or ERR2221305.contigs.RAST.CDS.1157 or ERR2221305.contigs.RAST.CDS.1104) or ((ERR2221305.contigs.RAST.CDS.1638 or ERR2221305.contigs.RAST.CDS.2427 or ERR2221305.contigs.RAST.CDS.1157 or ERR2221305.contigs.RAST.CDS.1637 or ERR2221305.contigs.RAST.CDS.1104) and unknown gene) | -
NH4tb: Transport of Ammonium ion | Ammonium [extracellular space] <-> Ammonium [cytosol] | several | 3.2.1.18 | - | -
NMNP: NMN permease | NMN [extracellular space] -> NMN [cytosol] | several | - | - | -
NO3abc: nitrate transport via ABC system | ATP [cytosol] + H2O [cytosol] + Nitrate [extracellular space] -> ADP [cytosol] + H+ [cytosol] + Nitrate [cytosol] + phosphate [cytosol] | several | - | ERR2221305.contigs.RAST.CDS.2880 | -
O2t5i: O2 transport in via diffusion | O2 [extracellular space] -> O2 [cytosol] | several | - | - | -
OCDCAt2: Octadecanoate transport via proton symport | H+ [extracellular space] + octadecanoate (n-C18:0) [extracellular space] -> H+ [cytosol] + octadecanoate (n-C18:0) [cytosol] | several | - | - | -
PBt: Lead (Pb+2) ABC transporter | ATP [cytosol] + H2O [cytosol] + Lead [cytosol] -> ADP [cytosol] + H+ [cytosol] + Lead [extracellular space] + phosphate [cytosol] | several | - | ERR2221305.contigs.RAST.CDS.1735 or ERR2221305.contigs.RAST.CDS.3981 or ERR2221305.contigs.RAST.CDS.3069 or ERR2221305.contigs.RAST.CDS.210 or ERR2221305.contigs.RAST.CDS.2905 | -
PHEt2r: L-phenylalanine reversible transport via proton symport | H+ [extracellular space] + L-phenylalanine [extracellular space] <-> H+ [cytosol] + L-phenylalanine [cytosol] | several | - | - | -
PIabc: phosphate transport via ABC system | ATP [cytosol] + H2O [cytosol] + phosphate [extracellular space] -> ADP [cytosol] + H+ [cytosol] + 2 phosphate [cytosol] | several | 3.6.3.27 | (ERR2221305.contigs.RAST.CDS.2406 or ERR2221305.contigs.RAST.CDS.4212) and ERR2221305.contigs.RAST.CDS.4209 and ERR2221305.contigs.RAST.CDS.4210 and ERR2221305.contigs.RAST.CDS.4211 | -
PIt6bi: PIt6b irreversible | H+ [extracellular space] + phosphate [extracellular space] -> H+ [cytosol] + phosphate [cytosol] | several | - | ERR2221305.contigs.RAST.CDS.1382 | -
PIt7ir | 3 Sodium [extracellular space] + phosphate [extracellular space] -> 3 Sodium [cytosol] + phosphate [cytosol] | several | - | ERR2221305.contigs.RAST.CDS.1295 or ERR2221305.contigs.RAST.CDS.578 | -
PNTOt4: Pantothenate sodium symporter | Sodium [extracellular space] + (R)-Pantothenate [extracellular space] -> Sodium [cytosol] + (R)-Pantothenate [cytosol] | several | - | - | -
PPIt2e: Diphosphate export via proton symport | H+ [cytosol] + Diphosphate [cytosol] -> H+ [extracellular space] + Diphosphate [extracellular space] | several | - | ERR2221305.contigs.RAST.CDS.1382 | -
PROabc: L-proline transport via ABC system | ATP [cytosol] + H2O [cytosol] + L-proline [extracellular space] -> ADP [cytosol] + H+ [cytosol] + phosphate [cytosol] + L-proline [cytosol] | several | - | (ERR2221305.contigs.RAST.CDS.3336 or ERR2221305.contigs.RAST.CDS.2621) or (ERR2221305.contigs.RAST.CDS.3334 or ERR2221305.contigs.RAST.CDS.2620) | -
PTRCabc: Putrescine-ABC transport | ATP [cytosol] + H2O [cytosol] + Putrescine [extracellular space] -> ADP [cytosol] + H+ [cytosol] + phosphate [cytosol] + Putrescine [cytosol] | several | 3.6.3.31 | unknown gene and ERR2221305.contigs.RAST.CDS.3694 and unknown genes and ERR2221305.contigs.RAST.CDS.3695 and ERR2221305.contigs.RAST.CDS.3693 and ERR2221305.contigs.RAST.CDS.3696 | -
RIBFLVt2r: riboflavin transport in via proton symport reversible | H+ [extracellular space] + Riboflavin [extracellular space] <-> H+ [cytosol] + Riboflavin [cytosol] | several | - | ERR2221305.contigs.RAST.CDS.1720 or ERR2221305.contigs.RAST.CDS.1418 | -
SO4t2: sulfate transport in via proton symport | H+ [extracellular space] + sulfate [extracellular space] <-> H+ [cytosol] + sulfate [cytosol] | several | - | - | -
SPMDabc: spermidine transport via ABC system | ATP [cytosol] + H2O [cytosol] + Spermidine [extracellular space] -> ADP [cytosol] + H+ [cytosol] + phosphate [cytosol] + Spermidine [cytosol] | several | 3.6.3.31 | ERR2221305.contigs.RAST.CDS.3693 and ERR2221305.contigs.RAST.CDS.3696 and ERR2221305.contigs.RAST.CDS.3694 and unknown genes and ERR2221305.contigs.RAST.CDS.3695 | -
SUCCt2r: succinate transport via proton symport | H+ [extracellular space] + Succinate [extracellular space] <-> H+ [cytosol] + Succinate [cytosol] | several | - | - | -
SUCRt2: sucrose transport in via proton symport | H+ [extracellular space] + Sucrose [extracellular space] -> H+ [cytosol] + Sucrose [cytosol] | several | - | - | -
SULFACabc: sulfoacetate transport via ABC system | ATP [cytosol] + H2O [cytosol] + sulfoacetate [extracellular space] -> ADP [cytosol] + H+ [cytosol] + phosphate [cytosol] + sulfoacetate [cytosol] | several | - | unknown genes and ERR2221305.contigs.RAST.CDS.982 | -
TAURabc: taurine transport via ABC system | ATP [cytosol] + H2O [cytosol] + Taurine [extracellular space] -> ADP [cytosol] + H+ [cytosol] + phosphate [cytosol] + Taurine [cytosol] | several | 3.6.3.36 | (ERR2221305.contigs.RAST.CDS.982 and unknown genes or ERR2221305.contigs.RAST.CDS.2880 | -
THMabc: thiamine transport via ABC system | ATP [cytosol] + H2O [cytosol] + Thiamin [extracellular space] -> ADP [cytosol] + H+ [cytosol] + phosphate [cytosol] + Thiamin [cytosol] | several | - | ERR2221305.contigs.RAST.CDS.1685 and ERR2221305.contigs.RAST.CDS.1684 and unknown gene | -
THMt3: Thiamine Transport in via Proton Antiport | H+ [cytosol] + Thiamin [extracellular space] <-> H+ [extracellular space] + Thiamin [cytosol] | several | - | ERR2221305.contigs.RAST.CDS.1174 | -
TRPt2r: L-tryptophan reversible transport via proton symport | H+ [extracellular space] + L-tryptophan [extracellular space] <-> H+ [cytosol] + L-tryptophan [cytosol] | several | - | - | -
TTDCAt2: Tetradecanoate transport via proton symport | H+ [extracellular space] + tetradecanoate (n-C14:0) [extracellular space] -> H+ [cytosol] + tetradecanoate (n-C14:0) [cytosol] | several | - | - | -
TYRt2r: L-tyrosine reversible transport via proton symport | H+ [extracellular space] + L-tyrosine [extracellular space] <-> H+ [cytosol] + L-tyrosine [cytosol] | several | - | - | -
URAt2: uracil transport in via proton symport | H+ [extracellular space] + uracil [extracellular space] -> H+ [cytosol] + uracil [cytosol] | several | - | ERR2221305.contigs.RAST.CDS.1174 or ERR2221305.contigs.RAST.CDS.3563 | -
VALabc: L-valine transport via ABC system | ATP [cytosol] + H2O [cytosol] + L-valine [extracellular space] -> ADP [cytosol] + H+ [cytosol] + phosphate [cytosol] + L-valine [cytosol] | several | - | ERR2221305.contigs.RAST.CDS.3086 or ERR2221305.contigs.RAST.CDS.3081 or ERR2221305.contigs.RAST.CDS.3084 or ERR2221305.contigs.RAST.CDS.3085 or ERR2221305.contigs.RAST.CDS.3083 | -
VALt2r: L-valine reversible transport via proton symport | H+ [extracellular space] + L-valine [extracellular space] <-> H+ [cytosol] + L-valine [cytosol] | several | - | (ERR2221305.contigs.RAST.CDS.297 or ERR2221305.contigs.RAST.CDS.2235) or (ERR2221305.contigs.RAST.CDS.3103 or ERR2221305.contigs.RAST.CDS.3104) | -
XANt2: xanthine transport in via proton symport | H+ [extracellular space] + Xanthine [extracellular space] -> H+ [cytosol] + Xanthine [cytosol] | several | - | ERR2221305.contigs.RAST.CDS.4184 | -
ZNabc: zinc transport via ABC system | ATP [cytosol] + H2O [cytosol] + Zinc [extracellular space] -> ADP [cytosol] + H+ [cytosol] + phosphate [cytosol] + Zinc [cytosol] | several | 3.6.3.5 | unknown gene and ERR2221305.contigs.RAST.CDS.671 and ERR2221305.contigs.RAST.CDS.669 | -
r1144: Major Facilitator (Mfs) Tcdb:2.A.18.6.3 | L-glutamate [extracellular space] + Sodium [extracellular space] -> L-glutamate [cytosol] + Sodium [cytosol] | several | - | ERR2221305.contigs.RAST.CDS.2250 or (ERR2221305.contigs.RAST.CDS.1486 or ERR2221305.contigs.RAST.CDS.1482) | -
r2137: Major Facilitator(MFS) TCDB:2.A.1.14.6 | Chloride [extracellular space] <-> Chloride [cytosol] | several | - | - | -
Cuabc: Copper transport via ABC system | ATP [cytosol] + Cu2+ [extracellular space] + H2O [cytosol] -> ADP [cytosol] + Cu2+ [cytosol] + H+ [cytosol] + phosphate [cytosol] | several | 3.6.3.4 | ERR2221305.contigs.RAST.CDS.3069 or ERR2221305.contigs.RAST.CDS.1735 or ERR2221305.contigs.RAST.CDS.3981 or ERR2221305.contigs.RAST.CDS.210 or ERR2221305.contigs.RAST.CDS.2905 | -
Cut1: Copper export via ATPase | ATP [cytosol] + Cu2+ [cytosol] + H2O [cytosol] -> ADP [cytosol] + Cu2+ [extracellular space] + H+ [cytosol] + phosphate [cytosol] | several | 3.6.3, 3.6.3.4 | ERR2221305.contigs.RAST.CDS.3981 or ERR2221305.contigs.RAST.CDS.1735 or ERR2221305.contigs.RAST.CDS.3069 or ERR2221305.contigs.RAST.CDS.2905 or ERR2221305.contigs.RAST.CDS.210 | -
HKt: H+/K+ Gastric/Non-Gastric P-ATPase And ABC ATPase | ATP [cytosol] + H2O [cytosol] + potassium [extracellular space] -> ADP [cytosol] + H+ [extracellular space] + potassium [cytosol] + phosphate [cytosol] | several | 3.6.3.10, 3.6.3.12 | ERR2221305.contigs.RAST.CDS.2294 or ERR2221305.contigs.RAST.CDS.2295 or ERR2221305.contigs.RAST.CDS.2293 | -
Kt1r: potassium transport via uniport reversible (facilitated diffusion) | potassium [extracellular space] <-> potassium [cytosol] | several | - | - | -
Kt3: potassium proton antiporter irreversible | H+ [extracellular space] + potassium [cytosol] -> H+ [cytosol] + potassium [extracellular space] | several | - | ERR2221305.contigs.RAST.CDS.2212 or ERR2221305.contigs.RAST.CDS.3985 or (ERR2221305.contigs.RAST.CDS.3158 or ERR2221305.contigs.RAST.CDS.2211 or ERR2221305.contigs.RAST.CDS.3984) | -
MG2abc: magnesium transport via ABC system | ATP [cytosol] + H2O [cytosol] + magnesium [extracellular space] -> ADP [cytosol] + H+ [cytosol] + magnesium [cytosol] + phosphate [cytosol] | several | 3.6.3.2 | - | -
MGt5: magnesium transport in/out via permease (no H+) | magnesium [cytosol] <-> magnesium [extracellular space] | several | - | ERR2221305.contigs.RAST.CDS.1786 | -
ORNabc: ornithine transport via ABC system | ATP [cytosol] + H2O [cytosol] + Ornithine [extracellular space] -> ADP [cytosol] + H+ [cytosol] + Ornithine [cytosol] + phosphate [cytosol] | several | 3.6.3.21 | ERR2221305.contigs.RAST.CDS.1924 | -
r1667: Y+Lat2 Utilized Transport | L-arginine [extracellular space] + Ornithine [cytosol] <-> L-arginine [cytosol] + Ornithine [extracellular space] | several | - | ERR2221305.contigs.RAST.CDS.4028 or ERR2221305.contigs.RAST.CDS.1599 | -
RIBABCte: D-ribose transport out via ABC system | ATP [cytosol] + H2O [cytosol] + D-ribose [cytosol] -> ADP [cytosol] + H+ [cytosol] + phosphate [cytosol] + D-ribose [extracellular space] | several | - | ERR2221305.contigs.RAST.CDS.260 and unknown gene and (ERR2221305.contigs.RAST.CDS.256 or ERR2221305.contigs.RAST.CDS.1002 or ERR2221305.contigs.RAST.CDS.163 or ERR2221305.contigs.RAST.CDS.2481) and (ERR2221305.contigs.RAST.CDS.257 or ERR2221305.contigs.RAST.CDS.164 or ERR2221305.contigs.RAST.CDS.2480) | -
RIBabc: D-ribose transport via ABC system | ATP [cytosol] + H2O [cytosol] + D-ribose [extracellular space] -> ADP [cytosol] + H+ [cytosol] + phosphate [cytosol] + D-ribose [cytosol] | several | 3.6.3.17 | unknown gene and (ERR2221305.contigs.RAST.CDS.257 or ERR2221305.contigs.RAST.CDS.2480 or ERR2221305.contigs.RAST.CDS.164) and (ERR2221305.contigs.RAST.CDS.2481 or ERR2221305.contigs.RAST.CDS.163 or ERR2221305.contigs.RAST.CDS.1002 or ERR2221305.contigs.RAST.CDS.256) and ERR2221305.contigs.RAST.CDS.260 | -